L-cysteine biosynthesis in Ferrimonas aestuarii

Class: Amino-acid biosynthesis. Proteins placed by automatic annotation (unreviewed entries).

Sub-pathway: L-cysteine from L-serine
Step 2 of 2: cysteine synthase (EC 2.5.1.47). Genes: cysK (FCL42_03275, A0A4U1BRT7)
  O-acetyl-L-serine + hydrogen sulfide = L-cysteine + acetate [RHEA:14829]
